Malonyl-CoA biosynthesis in Polynucleobacter wuianus

Class: Lipid metabolism. Proteins placed by automatic annotation (unreviewed entries).

Sub-pathway: malonyl-CoA from acetyl-CoA
Step 1 of 1: biotin carboxylase (EC 6.3.4.14). Genes: A8O14_01135 (A0A191UCY4)
  N(6)-biotinyl-L-lysyl-[protein] + hydrogencarbonate + ATP = N(6)-carboxybiotinyl-L-lysyl-[protein] + ADP + phosphate + H(+) [RHEA:13501]
Step 1 of 1: acetyl-CoA carboxytransferase (EC 2.1.3.15). Genes: accD (A8O14_04375, A0A191UEA9), accA (A8O14_05705, A0A191UEZ5)
  N(6)-carboxybiotinyl-L-lysyl-[protein] + acetyl-CoA = N(6)-biotinyl-L-lysyl-[protein] + malonyl-CoA [RHEA:54728]

Not placed at a step:
Member: propionyl-CoA carboxylase (EC 6.4.1.3). Genes: A8O14_05475 (A0A191UEX6)
  propanoyl-CoA + hydrogencarbonate + ATP = (S)-methylmalonyl-CoA + ADP + phosphate + H(+) [RHEA:23720]
